Long-term potentiation - Heterocephalus glaber (naked mole-rat)
KEGG pathway hgl04720
Organism: Heterocephalus glaber (naked mole-rat) (Eukaryotes > Animals > Mammals > Rodents)
Derived from the reference map by orthology, which does not show that the pathway is active here.
Class: Organismal Systems > Nervous system

Interactions and regulation (reference wiring, genes placed by orthology):
* L-Glutamate activates Gria1/Gria2, Grin1 group (Grin1, Grin2a, Grin2b, Grin2c, Grin2d) and Grm1/Grm5.
* Gria1/Gria2 acts indirectly on Grin1 group.
* Grin1 group is linked to Calm2 group (Calm2, Calml4, Calml6, Calm1, Calml3, Calm3, Calml5, 101714220 [CALM]) via Calcium cation.
* Calm2 group is linked to Cacna1c and Itpr1/Itpr2/Itpr3 via Calcium cation.
* Calm2 group activates Ppp3ca group (Ppp3ca, Ppp3cb, Ppp3cc, Ppp3r1, Ppp3r2), Adcy1/Adcy8, Camk2d group (Camk2d, Camk2g, Camk2b, Camk2a), Hras/Kras/Nras and Camk4.
* Adcy1/Adcy8 is linked to Prkaca/Prkacb and Rapgef3 via 3',5'-Cyclic AMP.
* Rapgef3 activates Rap1a/Rap1b/LOC101714409.
* Rap1a/Rap1b/LOC101714409 activates Braf/Raf1/Araf.
* Braf/Raf1/Araf activates Map2k1/Map2k2.
* Map2k1/Map2k2 activates Mapk3/Mapk1.
* Mapk3/Mapk1 activates Rps6ka6 group (Rps6ka6, Rps6ka2, Rps6ka1, Rps6ka3).
* Rps6ka6 group activates Atf4 by phosphorylation.
* Prkaca/Prkacb activates Rap1a/Rap1b/LOC101714409 and Mapk3/Mapk1.
* Prkaca/Prkacb activates Gria1/Gria2 and Ppp1r1a by phosphorylation.
* Ppp1r1a inhibits Ppp1cb/Ppp1ca/Ppp1cc.
* Ppp1cb/Ppp1ca/Ppp1cc inhibits Camk2d group.
* Camk2d group activates Grm1/Grm5.
* Camk2d group activates Gria1/Gria2 by phosphorylation.
* Camk2d group acts indirectly on Mapk3/Mapk1.
* Grm1/Grm5 activates Gnaq.
* Gnaq activates Plcb4 group (Plcb4, Plcb3, Plcb2, Plcb1).
* Plcb4 group is linked to Prkca/Prkcb/Prkcg via Diacylglycerol.
* Plcb4 group is linked to Itpr1/Itpr2/Itpr3 via D-myo-Inositol 1,4,5-trisphosphate.
* Prkca/Prkcb/Prkcg acts indirectly on Grin1 group.
* Ppp3ca group inhibits Ppp1r1a.
* Hras/Kras/Nras activates Braf/Raf1/Araf.
* Camk4 activates Ep300/Crebbp by phosphorylation.
* Ep300/Crebbp binds Atf4.

Genes:
* Calm2 (101704751): calmodulin 2 [K02183]
* Calml4 (101707626): calmodulin like 4 [K02183]
* Calml6 (101712577): calmodulin like 6 [K02183]
* Calm1 (101713746): calmodulin 1 [K02183]
* 101714220: calmodulin-like [K02183]
* Calml3 (101716865): calmodulin like 3 [K02183]
* Calm3 (101724181): calmodulin 3 [K02183]
* Calml5 (101725309): calmodulin like 5 [K02183]
* Prkca (101716044): protein kinase C alpha [K02677; EC 2.7.11.13]
* Hras (101716053): HRas proto-oncogene, GTPase [K02833]
* Prkaca (101707235): protein kinase cAMP-activated catalytic subunit alpha [K04345; EC 2.7.11.11]
* Prkacb (101721558): protein kinase cAMP-activated catalytic subunit beta [K04345; EC 2.7.11.11]
* Ppp3ca (101698959): protein phosphatase 3 catalytic subunit alpha [K04348; EC 3.1.3.16]
* Ppp3cb (101708178): protein phosphatase 3 catalytic subunit beta [K04348; EC 3.1.3.16]
* Ppp3cc (101719947): protein phosphatase 3 catalytic subunit gamma [K04348; EC 3.1.3.16]
* Rap1a (101698757): RAP1A, member of RAS oncogene family [K04353]
* Braf (101702762): B-Raf proto-oncogene, serine/threonine kinase [K04365; EC 2.7.11.1]
* Raf1 (101721841): Raf-1 proto-oncogene, serine/threonine kinase [K04366; EC 2.7.11.1]
* Map2k1 (101715628): mitogen-activated protein kinase kinase 1 [K04368; EC 2.7.12.2]
* Map2k2 (101707562): mitogen-activated protein kinase kinase 2 [K04369; EC 2.7.12.2]
* Mapk3 (101702687): mitogen-activated protein kinase 3 [K04371; EC 2.7.11.24]
* Mapk1 (101706099): mitogen-activated protein kinase 1 [K04371; EC 2.7.11.24]
* Rps6ka6 (101703020): ribosomal protein S6 kinase A6 [K04373; EC 2.7.11.1]
* Rps6ka2 (101708473): ribosomal protein S6 kinase A2 [K04373; EC 2.7.11.1]
* Rps6ka1 (101712979): ribosomal protein S6 kinase A1 [K04373; EC 2.7.11.1]
* Rps6ka3 (101722051): ribosomal protein S6 kinase A3 [K04373; EC 2.7.11.1]
* Atf4 (101724287): activating transcription factor 4 [K04374]
* Ep300 (101711512): E1A binding protein p300 [K04498; EC 2.3.1.48]
* Crebbp (101714025): CREB binding protein [K04498; EC 2.3.1.48]
* Camk2d (101711305): calcium/calmodulin dependent protein kinase II delta [K04515; EC 2.7.11.17]
* Camk2g (101713923): calcium/calmodulin dependent protein kinase II gamma [K04515; EC 2.7.11.17]
* Camk2b (101718749): calcium/calmodulin dependent protein kinase II beta [K04515; EC 2.7.11.17]
* Camk2a (101722229): calcium/calmodulin dependent protein kinase II alpha [K04515; EC 2.7.11.17]
* Grm1 (101712477): glutamate metabotropic receptor 1 [K04603]
* Grm5 (101696979): glutamate metabotropic receptor 5 [K04604]
* Gnaq (101715420): G protein subunit alpha q [K04634]
* Cacna1c (101717129): calcium voltage-gated channel subunit alpha1 C [K04850]
* Itpr1 (101706047): inositol 1,4,5-trisphosphate receptor type 1 [K04958]
* Itpr2 (101716022): inositol 1,4,5-trisphosphate receptor type 2 [K04959]
* Itpr3 (101706978): inositol 1,4,5-trisphosphate receptor type 3 [K04960]
* Gria1 (101724828): glutamate ionotropic receptor AMPA type subunit 1 [K05197]
* Gria2 (101708417): glutamate ionotropic receptor AMPA type subunit 2 [K05198]
* Grin1 (101720185): glutamate ionotropic receptor NMDA type subunit 1 [K05208]
* Grin2a (101716707): glutamate ionotropic receptor NMDA type subunit 2A [K05209]
* Grin2b (101723091): glutamate ionotropic receptor NMDA type subunit 2B [K05210]
* Grin2c (101698922): glutamate ionotropic receptor NMDA type subunit 2C [K05211]
* Grin2d (101710918): glutamate ionotropic receptor NMDA type subunit 2D [K05212]
* Plcb4 (101696454): phospholipase C beta 4 [K05858; EC 3.1.4.11]
* Plcb3 (101697744): phospholipase C beta 3 [K05858; EC 3.1.4.11]
* Plcb2 (101708380): phospholipase C beta 2 [K05858; EC 3.1.4.11]
* Plcb1 (101725860): phospholipase C beta 1 [K05858; EC 3.1.4.11]
* Camk4 (101700365): calcium\/calmodulin dependent protein kinase IV [K05869; EC 2.7.11.17]
* Ppp3r1 (101706255): protein phosphatase 3 regulatory subunit B, alpha [K06268]
* Ppp3r2 (101710684): protein phosphatase 3 regulatory subunit B, beta [K06268]
* Ppp1cb (101698044): protein phosphatase 1 catalytic subunit beta [K06269; EC 3.1.3.16]
* Ppp1ca (101705408): protein phosphatase 1 catalytic subunit alpha [K06269; EC 3.1.3.16]
* Ppp1cc (101714468): protein phosphatase 1 catalytic subunit gamma [K06269; EC 3.1.3.16]
* Kras (101718997): KRAS proto-oncogene, GTPase [K07827]
* Nras (101719269): neuroblastoma RAS viral oncogene homolog [K07828]
* LOC101714409 (101714409): ras-related protein Rap-1b [K07836]
* Rap1b (101726671): RAP1B, member of RAS oncogene family [K07836]
* Rapgef3 (101711127): Rap guanine nucleotide exchange factor 3 [K08014]
* Adcy1 (101711366): adenylate cyclase 1 [K08041; EC 4.6.1.1]
* Adcy8 (101698293): adenylate cyclase 8 [K08048; EC 4.6.1.1]
* Ppp1r1a (101717329): protein phosphatase 1 regulatory inhibitor subunit 1A [K08050]
* Araf (101723157): A-Raf proto-oncogene, serine/threonine kinase [K08845; EC 2.7.11.1]
* Prkcb (101722702): protein kinase C beta [K19662; EC 2.7.11.13]
* Prkcg (101698346): protein kinase C gamma [K19663; EC 2.7.11.13]
